Organism: Methanocorpusculum labreanum Z, genome GCF_000015765.1 (Euryarchaeota); 4 of 16 orthologous groups of one pathway present.

- RsmA, 16S rRNA A1518 and A1519 N6-dimethyltransferase RsmA/KsgA/DIM1 (COG0030; EC 2.1.1.182): MLAB_RS08315 (WP_011833938.1, 258 aa)
- Nop10, rRNA maturation protein Nop10 (COG2260): MLAB_RS09000 (WP_011834063.1, 1141 aa), MLAB_RS09640 (WP_011833306.1, 53 aa)
- Tsr3, rRNA processing protein Tsr3, pseudoU aminocarboxypropyltransferase (COG2042; EC 2.5.1.-): MLAB_RS01155 (WP_048062163.1, 165 aa)
- RlmE, 16S rRNA U1369 methylase RlmE/FtsJ (COG0293): MLAB_RS06625 (WP_011833626.1, 203 aa)
Not found in this genome: RsmB (COG0144), RsmC (COG2813), RsmD (COG0742), RsmE (COG1385), RsmG (COG0357), RmsH (COG0275), RsmI (COG0313), RimM (COG0806), RsuA (COG1187), IMP4 (COG2136), YbeY (COG0319), GAR1 (COG3277)

Pathway or system: 16S rRNA modification.
